Organism: Medicago truncatula
Source: MapMan bin assignment (PLAZA 5.0)

Genes assigned to this bin (1):
- Medtr4g035825

MapMan bin: Photosynthesis > photophosphorylation > photosystem II > assembly > assembly factor (LPA2)
Identifier: 1.1.1.3.2
Parent bin: Photosynthesis > photophosphorylation > photosystem II > assembly
